5-methoxycarbonylmethyl-2-thiouridine-tRNA biosynthesis in Phytophthora palmivora

Class: tRNA modification. Proteins placed by automatic annotation (unreviewed entries).

Other members. Genes: PHPALM_31808 (A0A2P4X1P4), PHPALM_31386 (A0A2P4X2P3), PHPALM_30065 (A0A2P4X613), PHPALM_28882 (A0A2P4X8Y8), PHPALM_28843 (A0A2P4X912), PHPALM_28292 (A0A2P4XAF9), PHPALM_28291 (A0A2P4XAH4), PHPALM_6326 (A0A2P4YF57), PHPALM_5068 (A0A2P4YI99)
